Organism: Spirosoma endbachense. Proteins placed by automatic annotation (unreviewed entries).

Sub-pathway: D-glyceraldehyde 3-phosphate and acetaldehyde from 2-deoxy-alpha-D-ribose 1-phosphate
Step 2 of 2: deoxyribose-phosphate aldolase (EC 4.1.2.4). Genes: deoC (GJR95_22905, A0A6P1VWV2)
  2-deoxy-D-ribose 5-phosphate = D-glyceraldehyde 3-phosphate + acetaldehyde [RHEA:12821]

Pathway: 2-deoxy-D-ribose 1-phosphate degradation (carbohydrate degradation) in Spirosoma endbachense.
